One subsystem of EMBL GEMs Actinophytocola xinjiangensis CGMCC 4 4663, a genome-scale metabolic model of Actinophytocola xinjiangensis CGMCC 4 4663: 6 reactions and 7 genes.
The model file names no subsystems; reactions are grouped by the subsystem or pathway that their identifiers have in BiGG, VMH, KEGG or MetaCyc, so a group may be only a fragment of its pathway.

1. Acetyl CoA C acyltransferase  decanoyl CoA, EC 2.3.1.16
   Acetyl-CoA + Decanoyl CoA ⇌ 3-Oxododecanoyl-CoA + Coenzyme A  (cytosol)
   Genes: WP_075136079.1

2. Acetyl CoA C acyltransferase  dodecanoyl CoA
   Acetyl-CoA + Dodecanoyl CoA n C120CoA ⇌ 3-Oxotetradecanoyl-CoA + Coenzyme A  (cytosol)
   Genes: WP_075136079.1

3. Acyl CoA dehydrogenase  2 methylbutnoyl CoA, EC 1.3.99.2
   O2 + 2 2-Methylbutanoyl-CoA → 2 H2O + 2 Trans-2-Methylbut-2-enoyl-CoA  (cytosol)
   Genes: WP_075136682.1 or WP_084734686.1

4. Acyl CoA dehydrogenase  decanoyl CoA, EC 1.1.1, 1.3.99.3
   Nicotinamide adenine dinucleotide + Decanoyl CoA ⇌ Trans-Dec-2-enoyl-CoA + H+ + Nicotinamide adenine dinucleotide - reduced  (cytosol)
   Genes: WP_075134035.1 or WP_075138303.1

5. Acyl CoA dehydrogenase  dodecanoyl CoA
   Nicotinamide adenine dinucleotide + Dodecanoyl CoA n C120CoA ⇌ H+ + Nicotinamide adenine dinucleotide - reduced + Trans Dodec 2 enoyl CoA  (cytosol)
   Genes: WP_075134035.1 or WP_075138303.1

6. B-ketoacyl synthetase (n-C14:0), EC 2.3.1.41
   Acetyl-CoA + 17 H+ + 6 Malonyl-CoA + 12 Nicotinamide adenine dinucleotide phosphate - reduced → 6 CO2 + 7 Coenzyme A + 5 H2O + 12 Nicotinamide adenine dinucleotide phosphate + Tetradecanoate (n-C14:0)  (cytosol)
   Genes: WP_075131518.1 and WP_075137778.1

Genes: WP_075136079.1, WP_075136682.1, WP_084734686.1, WP_075134035.1, WP_075138303.1, WP_075131518.1, WP_075137778.1

Subsystem: Lipids